A KEGG organism pathway
Organism: Cryptococcus decagattii (Eukaryotes > Fungi > Basidiomycetes > Tremellomycetes)
Genes are placed on KEGG's reference pathway by orthology. The organism may not use every step.

Reaction sequence 1:
1) Sulfate <=> Adenylyl sulfate. ATP + Sulfate <=> Diphosphate + Adenylyl sulfate (R00529, EC 2.7.7.4). Catalysed by sulfate adenylyltransferase: IAS62_002453 (89989226).
2) Adenylyl sulfate => 3'-Phosphoadenylyl sulfate. ATP + Adenylyl sulfate <=> ADP + 3'-Phosphoadenylyl sulfate (R00509, EC 2.7.1.25). Catalysed by adenylylsulfate kinase: IAS62_004395 (89991167).
3) 3'-Phosphoadenylyl sulfate => Sulfite. Thioredoxin + 3'-Phosphoadenylyl sulfate <=> Thioredoxin disulfide + Sulfite + Adenosine 3',5'-bisphosphate (R02021, EC 1.8.4.8). Catalysed by phosphoadenosine phosphosulfate reductase: IAS62_002148 (89988922).
4) Sulfite <=> Hydrogen sulfide. Hydrogen sulfide + 3 NADP+ + 3 H2O <=> Sulfite + 3 NADPH + 3 H+ (R00858, EC 1.8.1.2). Catalysed by sulfite reductase (NADPH) flavoprotein alpha-component: IAS62_002978 (89989751); sulfite reductase (NADPH) hemoprotein beta-component: IAS62_000699 (89987475).

Further reactions:
- O-Acetyl-L-serine + Hydrogen sulfide => L-Cysteine. O-Acetyl-L-serine + Hydrogen sulfide <=> L-Cysteine + Acetate (R00897, EC 2.5.1.47). Catalysed by cysteine synthase: IAS62_000743 (89987519), IAS62_005503 (89992273).
- 3'-Phosphoadenylyl sulfate => Adenylyl sulfate. 3'-Phosphoadenylyl sulfate + H2O <=> Adenylyl sulfate + Orthophosphate (R00508, EC 3.1.3.7). Catalysed by 3'(2'), 5'-bisphosphate nucleotidase: IAS62_003389 (89990161).
- O-Succinyl-L-homoserine + Hydrogen sulfide => Succinate + L-Homocysteine. O-Succinyl-L-homoserine + Hydrogen sulfide <=> L-Homocysteine + Succinate (R01288, EC 2.5.1.48). Catalysed by cystathionine gamma-synthase: IAS62_001429 (89988204).
- Hydrogen sulfide => S-Sulfanylglutathione. Hydrogen sulfide + Glutathione + Quinone <=> S-Sulfanylglutathione + Hydroquinone (R11929, EC 1.8.5.8). Catalysed by eukaryotic sulfide quinone oxidoreductase: IAS62_005041 (89991812).
- Thiosulfate => Sulfite. Thiosulfate + Cyanide ion <=> Sulfite + Thiocyanate (R01931, EC 2.8.1.1). Catalysed by thiosulfate/3-mercaptopyruvate sulfurtransferase: IAS62_000283 (89987059).
- L-Homoserine => O-Succinyl-L-homoserine. Succinyl-CoA + L-Homoserine <=> CoA + O-Succinyl-L-homoserine (R01777, EC 2.3.1.46). Catalysed by homoserine O-acetyltransferase/O-succinyltransferase: IAS62_000648 (89987424).

Name of this pathway: Sulfur metabolism - Cryptococcus decagattii
KEGG pathway cdec00920
Class: Metabolism > Energy metabolism

Sulfur is an essential element for life and the metabolism of organic sulfur compounds plays an important role in the global sulfur cycle. Sulfur occurs in various oxidation states ranging from +6 in sulfate to -2 in sulfide (H2S). Sulfate reduction can occur in both an energy consuming assimilatory pathway and an energy producing dissimilatory pathway. The assimilatory pathway, which is found in a wide range of organisms, produces reduced sulfur compounds for the biosynthesis of S-containing amino acids and does not lead to direct excretion of sulfide. In the dissimilatory pathway, which is restricted to obligatory anaerobic bacterial and archaeal lineages, sulfate (or sulfur) is the terminal electron acceptor of the respiratory chain producing large quantities of inorganic sulfide. Both pathways start from the activation of sulfate by reaction with ATP to form adenylyl sulfate (APS). In the assimilatory pathway APS is converted to 3'-phosphoadenylyl sulfate (PAPS) and then reduced to sulfite, and sulfite is further reduced to sulfide by the assimilatory sulfite reductase. In the dissimilatory pathway APS is directly reduced to sulfite, and sulfite is further reduced to sulfide by the dissimilatory sulfite reductase. The capacity for oxidation of sulfur is quite widespread among bacteria and archaea, comprising phototrophs and chemolithoautotrophs. The SOX (sulfur-oxidation) system is a well-known sulfur oxidation pathway and is found in both photosynthetic and non-photosynthetic sulfur-oxidizing bacteria. Green sulfur bacteria and purple sulfur bacteria carry out anoxygenic photosynthesis with reduced sulfur compounds such as sulfide and elemental sulfur, as well as thiosulfate (in some species with the SOX system), as the electron donor for photoautotrophic growth. In some chemolithoautotrophic sulfur oxidizers (such as Thiobacillus denitrificans), it has been suggested that dissimilatory sulfur reduction enzymes operate in the reverse direction, forming a sulfur oxidation pathway from sulfite to APS and then to sulfate.

Modules complete in this genome:
- Assimilatory sulfate reduction, sulfate => H2S (M00176)
